A KEGG organism pathway
Organism: Pseudomonas taiwanensis (Prokaryotes > Bacteria > other Gammaproteobacteria > Pseudomonas)
Derived from the reference map by orthology, which does not show that the pathway is active here.

Reaction sequence 1
1. L-Glutamate => N-Acetyl-L-glutamate. Acetyl-CoA + L-Glutamate <=> CoA + N-Acetyl-L-glutamate (R00259, EC 2.3.1.1). Catalysed by glutamate N-acetyltransferase / amino-acid N-acetyltransferase: argJ (ICN73_11240); amino-acid N-acetyltransferase: argA (ICN73_07490).
2. N-Acetyl-L-glutamate => N-Acetyl-L-glutamate 5-phosphate. ATP + N-Acetyl-L-glutamate <=> ADP + N-Acetyl-L-glutamate 5-phosphate (R02649, EC 2.7.2.8). Catalysed by acetylglutamate kinase: argB (ICN73_06970).
3. N-Acetyl-L-glutamate 5-phosphate => N-Acetyl-L-glutamate 5-semialdehyde. N-Acetyl-L-glutamate 5-semialdehyde + Orthophosphate + NADP+ <=> N-Acetyl-L-glutamate 5-phosphate + NADPH + H+ (R03443, EC 1.2.1.38). Catalysed by N-acetyl-gamma-glutamyl-phosphate reductase: argC (ICN73_22170), ICN73_04355.
4. N-Acetyl-L-glutamate 5-semialdehyde => N-Acetylornithine. N-Acetylornithine + 2-Oxoglutarate <=> N-Acetyl-L-glutamate 5-semialdehyde + L-Glutamate (R02283, EC 2.6.1.11). Catalysed by acetylornithine/N-succinyldiaminopimelate aminotransferase: ICN73_04650.
5. N-Acetylornithine => L-Ornithine. N-Acetylornithine + H2O <=> Acetate + L-Ornithine (R00669, EC 3.5.1.16). Catalysed by acetylornithine deacetylase: argE (ICN73_18110), argE (ICN73_07485). Alternatively: N-Acetylornithine + L-Glutamate <=> L-Ornithine + N-Acetyl-L-glutamate (R02282, EC 2.3.1.35). Catalysed by glutamate N-acetyltransferase / amino-acid N-acetyltransferase: argJ.

Reaction sequence 2
1. Carbamoyl phosphate + L-Ornithine => L-Citrulline. Carbamoyl phosphate + L-Ornithine <=> Orthophosphate + L-Citrulline (R01398, EC 2.1.3.3). Catalysed by ornithine carbamoyltransferase: argF (ICN73_00990), ICN73_01400.
2. L-Citrulline + L-Aspartate => N-(L-Arginino)succinate. ATP + L-Citrulline + L-Aspartate <=> AMP + Diphosphate + N-(L-Arginino)succinate (R01954, EC 6.3.4.5). Catalysed by argininosuccinate synthase: ICN73_00945.
3. N-(L-Arginino)succinate => L-Arginine + Fumarate. N-(L-Arginino)succinate <=> Fumarate + L-Arginine (R01086, EC 4.3.2.1). Catalysed by argininosuccinate lyase: argH (ICN73_05650).

Reaction sequence 3 (genes listed for only part of it)
1. Ammonia => L-Glutamine. ATP + L-Glutamate + Ammonia <=> ADP + Orthophosphate + L-Glutamine (R00253, EC 6.3.1.2). Catalysed by glutamine synthetase: ICN73_19890, ICN73_25450, ICN73_25935, ICN73_06925, ICN73_07495, ICN73_07500, glnA (ICN73_08495), ICN73_15100.
2. L-Glutamine => Carbamoyl phosphate. 2 ATP + L-Glutamine + HCO3- + H2O <=> 2 ADP + Orthophosphate + L-Glutamate + Carbamoyl phosphate (R00575, EC 6.3.5.5). Catalysed by carbamoyl-phosphate synthase large subunit: carB (ICN73_10155); carbamoyl-phosphate synthase small subunit: carA (ICN73_10150).
3. Carbamoyl phosphate => L-Citrulline. Reaction R01398 (argF, ICN73_01400), as in step 1 of reaction sequence 2.
4. L-Citrulline => N-(L-Arginino)succinate. Reaction R01954 (ICN73_00945), as in step 2 of reaction sequence 2.
5. N-(L-Arginino)succinate => L-Arginine. Reaction R01086 (argH), as in step 3 of reaction sequence 2.
6. L-Arginine => CO2 + Ammonia. Reaction R13308. No gene is listed for this step.

Further reactions
- N-Acetyl-L-citrulline => L-Citrulline. N-Acetyl-L-citrulline + H2O <=> Acetate + L-Citrulline (R09107, EC 3.5.1.16). Catalysed by acetylornithine deacetylase: argE.
- L-Glutamate <=> Ammonia. L-Glutamate + NAD+ + H2O <=> 2-Oxoglutarate + Ammonia + NADH + H+ (R00243, EC 1.4.1.2). Catalysed by glutamate dehydrogenase: ICN73_14590.
- Ammonia <=> Carbamoyl phosphate. ATP + Ammonia + HCO3- <=> ADP + Carbamoyl phosphate + H2O (R00150, EC 2.7.2.2). Catalysed by carbamate kinase: arcC (ICN73_01405).
- L-Glutamate <=> Ammonia. L-Glutamate + NADP+ + H2O <=> 2-Oxoglutarate + Ammonia + NADPH + H+ (R00248, EC 1.4.1.4). Catalysed by glutamate dehydrogenase (NADP+): gdhA (ICN73_03065).
- L-Arginine <=> L-Citrulline. L-Arginine + H2O <=> L-Citrulline + Ammonia (R00552, EC 3.5.3.6). Catalysed by arginine deiminase: arcA (ICN73_01395).
- L-Glutamine => Ammonia. L-Glutamine + H2O <=> L-Glutamate + Ammonia (R00256, EC 3.5.1.2, 3.5.1.38, 6.3.5.5). Catalysed by glutaminase: glsB (ICN73_17215); carbamoyl-phosphate synthase large subunit: carB; carbamoyl-phosphate synthase small subunit: carA; glutamin-(asparagin-)ase: ICN73_16370.
- Urea <=> Urea-1-carboxylate. ATP + Urea + HCO3- <=> ADP + Orthophosphate + Urea-1-carboxylate (R00774, EC 6.3.4.6). Catalysed by urea/guanidine carboxylase: ICN73_20895.
- Urea => Ammonia + HCO3-. Urea + 2 H2O <=> HCO3- + 2 Ammonia (R13420, EC 3.5.1.5). Catalysed by urease subunit alpha: ureC (ICN73_21265); urease subunit beta: ICN73_21270; urease subunit gamma: ICN73_21275.
- 2-Oxoglutarate => L-Glutamate. L-Alanine + 2-Oxoglutarate <=> Pyruvate + L-Glutamate (R00258, EC 2.6.1.2). Catalysed by alanine-synthesizing transaminase: ICN73_13605.

Name of this pathway: Arginine biosynthesis - Pseudomonas taiwanensis
KEGG pathway ptai00220
Class: Metabolism > Amino acid metabolism

Modules complete in this genome
- Ornithine biosynthesis, glutamate => ornithine (M00028)
- Arginine biosynthesis, ornithine => arginine (M00844)
